One subsystem of EMBL GEMs Halobacteroides halobius DSM 5150, a genome-scale metabolic model of Halobacteroides halobius DSM 5150: 101 reactions and 37 genes.
The model file names no subsystems; reactions are grouped by the subsystem or pathway that their identifiers have in BiGG, VMH, KEGG or MetaCyc, so a group may be only a fragment of its pathway.

1. 3-oxoacyl-[acyl-carrier-protein] reductase (n-C4:0), EC 1.1.1.100
   Acetoacetyl-ACP + H+ + Nicotinamide adenine dinucleotide phosphate - reduced <=> (3R)-3-Hydroxyacyl-[acyl-carrier protein] + Nicotinamide adenine dinucleotide phosphate  (cytosol)
   Genes: WP_015327210.1 or WP_041607704.1

2. 3-hydroxyacyl-[acyl-carrier-protein] dehydratase (n-C4:0), EC 4.2.1.58
   (3R)-3-Hydroxyacyl-[acyl-carrier protein] => But-2-enoyl-[acyl-carrier protein] + H2O  (cytosol)
   Genes: WP_015328014.1

3. Enoyl-[acyl-carrier-protein] reductase (NADH) (n-C4:0), EC 2.3.1.-
   But-2-enoyl-[acyl-carrier protein] + H+ + Nicotinamide adenine dinucleotide - reduced => Butyryl-ACP (n-C4:0ACP) + Nicotinamide adenine dinucleotide  (cytosol)
   Genes: WP_015327087.1

4. 3-oxoacyl-[acyl-carrier-protein] synthase (n-C6:0), EC 2.3.1.86
   Butyryl-ACP (n-C4:0ACP) + H+ + Malonyl-[acyl-carrier protein] => 3-Oxohexanoyl-[acyl-carrier protein] + Acyl carrier protein + CO2  (cytosol)
   Genes: WP_015327088.1 or WP_041608124.1

5. 3-oxoacyl-[acyl-carrier-protein] reductase (n-C6:0), EC 2.3.1.86
   3-Oxohexanoyl-[acyl-carrier protein] + H+ + Nicotinamide adenine dinucleotide phosphate - reduced <=> (R)-3-Hydroxyhexanoyl-[acyl-carrier protein] + Nicotinamide adenine dinucleotide phosphate  (cytosol)
   Genes: WP_015327210.1 or WP_041607704.1

6. 3-hydroxyacyl-[acyl-carrier-protein] dehydratase (n-C6:0), EC 4.2.1.59
   (R)-3-Hydroxyhexanoyl-[acyl-carrier protein] => H2O + Trans-Hex-2-enoyl-[acyl-carrier protein]  (cytosol)
   Genes: WP_015328014.1

7. Enoyl-[acyl-carrier-protein] reductase (NADH) (n-C6:0), EC 2.3.1.-
   H+ + Nicotinamide adenine dinucleotide - reduced + Trans-Hex-2-enoyl-[acyl-carrier protein] => Hexanoyl-ACP (n-C6:0ACP) + Nicotinamide adenine dinucleotide  (cytosol)
   Genes: WP_015327087.1

8. 3-oxoacyl-[acyl-carrier-protein] synthase (n-C8:0), EC 2.3.1.86
   H+ + Hexanoyl-ACP (n-C6:0ACP) + Malonyl-[acyl-carrier protein] => 3-Oxooctanoyl-[acyl-carrier protein] + Acyl carrier protein + CO2  (cytosol)
   Genes: WP_015327088.1 or WP_041608124.1

9. 3-oxoacyl-[acyl-carrier-protein] reductase (n-C8:0), EC 2.3.1.86
   3-Oxooctanoyl-[acyl-carrier protein] + H+ + Nicotinamide adenine dinucleotide phosphate - reduced <=> (R)-3-Hydroxyoctanoyl-[acyl-carrier protein] + Nicotinamide adenine dinucleotide phosphate  (cytosol)
   Genes: WP_015327210.1 or WP_041607704.1

10. 3-hydroxyacyl-[acyl-carrier-protein] dehydratase (n-C8:0), EC 4.2.1.59
   (R)-3-Hydroxyoctanoyl-[acyl-carrier protein] => H2O + Trans-Oct-2-enoyl-[acyl-carrier protein]  (cytosol)
   Genes: WP_015328014.1

11. Enoyl-[acyl-carrier-protein] reductase (NADH) (n-C8:0), EC 2.3.1.-
   H+ + Nicotinamide adenine dinucleotide - reduced + Trans-Oct-2-enoyl-[acyl-carrier protein] => Nicotinamide adenine dinucleotide + Octanoyl-ACP (n-C8:0ACP)  (cytosol)
   Genes: WP_015327087.1

12. 3-oxoacyl-[acyl-carrier-protein] synthase (n-C10:0), EC 2.3.1.86
   H+ + Malonyl-[acyl-carrier protein] + Octanoyl-ACP (n-C8:0ACP) => 3-Oxodecanoyl-[acyl-carrier protein] + Acyl carrier protein + CO2  (cytosol)
   Genes: WP_015327088.1 or WP_041608124.1

13. 3-oxoacyl-[acyl-carrier-protein] reductase (n-C10:0), EC 2.3.1.86
   3-Oxodecanoyl-[acyl-carrier protein] + H+ + Nicotinamide adenine dinucleotide phosphate - reduced <=> (R)-3-Hydroxydecanoyl-[acyl-carrier protein] + Nicotinamide adenine dinucleotide phosphate  (cytosol)
   Genes: WP_015327210.1 or WP_041607704.1

14. 3-hydroxyacyl-[acyl-carrier-protein] dehydratase (n-C10:0), EC 4.2.1.59
   (R)-3-Hydroxydecanoyl-[acyl-carrier protein] => H2O + Trans-Dec-2-enoyl-[acyl-carrier protein]  (cytosol)
   Genes: WP_015328014.1

15. Enoyl-[acyl-carrier-protein] reductase (NADH) (n-C10:0), EC 2.3.1.-
   H+ + Nicotinamide adenine dinucleotide - reduced + Trans-Dec-2-enoyl-[acyl-carrier protein] => Decanoyl-ACP (n-C10:0ACP) + Nicotinamide adenine dinucleotide  (cytosol)
   Genes: WP_015327087.1

16. 3-oxoacyl-[acyl-carrier-protein] synthase (n-C12:0), EC 2.3.1.86
   Decanoyl-ACP (n-C10:0ACP) + H+ + Malonyl-[acyl-carrier protein] => 3-Oxododecanoyl-[acyl-carrier protein] + Acyl carrier protein + CO2  (cytosol)
   Genes: WP_015327088.1 or WP_041608124.1

17. 3-oxoacyl-[acyl-carrier-protein] reductase (n-C12:0), EC 2.3.1.86
   3-Oxododecanoyl-[acyl-carrier protein] + H+ + Nicotinamide adenine dinucleotide phosphate - reduced <=> (R)-3-Hydroxydodecanoyl-[acyl-carrier protein] + Nicotinamide adenine dinucleotide phosphate  (cytosol)
   Genes: WP_015327210.1 or WP_041607704.1

18. 3-hydroxyacyl-[acyl-carrier-protein] dehydratase (n-C12:0), EC 4.2.1.59
   (R)-3-Hydroxydodecanoyl-[acyl-carrier protein] => H2O + Trans-Dodec-2-enoyl-[acyl-carrier protein]  (cytosol)
   Genes: WP_015328014.1

19. Enoyl-[acyl-carrier-protein] reductase (NADH) (n-C12:0), EC 2.3.1.-
   H+ + Nicotinamide adenine dinucleotide - reduced + Trans-Dodec-2-enoyl-[acyl-carrier protein] => Dodecanoyl-ACP (n-C12:0ACP) + Nicotinamide adenine dinucleotide  (cytosol)
   Genes: WP_015327087.1

20. 3-oxoacyl-[acyl-carrier-protein] synthase (n-C14:0), EC 2.3.1.86
   Dodecanoyl-ACP (n-C12:0ACP) + H+ + Malonyl-[acyl-carrier protein] => 3-Oxotetradecanoyl-[acyl-carrier protein] + Acyl carrier protein + CO2  (cytosol)
   Genes: WP_015327088.1 or WP_041608124.1

21. 3-oxoacyl-[acyl-carrier-protein] reductase (n-C14:0), EC 2.3.1.86
   3-Oxotetradecanoyl-[acyl-carrier protein] + H+ + Nicotinamide adenine dinucleotide phosphate - reduced <=> (R)-3-Hydroxytetradecanoyl-[acyl-carrier protein] + Nicotinamide adenine dinucleotide phosphate  (cytosol)
   Genes: WP_015327210.1 or WP_041607704.1

22. 3-hydroxyacyl-[acyl-carrier-protein] dehydratase (n-C14:0), EC 4.2.1.59
   (R)-3-Hydroxytetradecanoyl-[acyl-carrier protein] => H2O + Trans-Tetradec-2-enoyl-[acyl-carrier protein]  (cytosol)
   Genes: WP_015328014.1

23. Enoyl-[acyl-carrier-protein] reductase (NADH) (n-C14:0), EC 2.3.1.-
   H+ + Nicotinamide adenine dinucleotide - reduced + Trans-Tetradec-2-enoyl-[acyl-carrier protein] => Myristoyl-ACP (n-C14:0ACP) + Nicotinamide adenine dinucleotide  (cytosol)
   Genes: WP_015327087.1

24. 3-oxoacyl-[acyl-carrier-protein] synthase (n-C16:0), EC 2.3.1.86
   H+ + Malonyl-[acyl-carrier protein] + Myristoyl-ACP (n-C14:0ACP) => 3-Oxohexadecanoyl-[acyl-carrier protein] + Acyl carrier protein + CO2  (cytosol)
   Genes: WP_015327088.1 or WP_041608124.1

25. 3-oxoacyl-[acyl-carrier-protein] reductase (n-C16:0), EC 2.3.1.86
   3-Oxohexadecanoyl-[acyl-carrier protein] + H+ + Nicotinamide adenine dinucleotide phosphate - reduced <=> R-3-hydroxypalmitoyl-[acyl-carrier protein] + Nicotinamide adenine dinucleotide phosphate  (cytosol)
   Genes: WP_015327210.1 or WP_041607704.1

26. 3-hydroxyacyl-[acyl-carrier-protein] dehydratase (n-C16:0), EC 4.2.1.59
   R-3-hydroxypalmitoyl-[acyl-carrier protein] => H2O + Trans-Hexadec-2-enoyl-[acyl-carrier protein]  (cytosol)
   Genes: WP_015328014.1

27. Enoyl-[acyl-carrier-protein] reductase (NADH) (n-C16:0), EC 1.3.1.9
   H+ + Nicotinamide adenine dinucleotide - reduced + Trans-Hexadec-2-enoyl-[acyl-carrier protein] => Nicotinamide adenine dinucleotide + Palmitoyl-ACP (n-C16:0ACP)  (cytosol)
   Genes: WP_015327087.1

28. 3-oxoacyl-[acyl-carrier-protein] synthase (n-C18:0), EC 2.3.1.41
   H+ + Malonyl-[acyl-carrier protein] + Palmitoyl-ACP (n-C16:0ACP) => 3-Oxooctadecanoyl-[acyl-carrier protein] + Acyl carrier protein + CO2  (cytosol)
   Genes: WP_015327088.1 or WP_041608124.1

29. 3-oxoacyl-[acyl-carrier-protein] reductase (n-C18:0), EC 1.1.1.100
   3-Oxooctadecanoyl-[acyl-carrier protein] + H+ + Nicotinamide adenine dinucleotide phosphate - reduced <=> (R)-3-Hydroxyoctadecanoyl-[acyl-carrier protein] + Nicotinamide adenine dinucleotide phosphate  (cytosol)
   Genes: WP_015327210.1 or WP_041607704.1

30. 3-hydroxyacyl-[acyl-carrier-protein] dehydratase (n-C18:0), EC 4.2.1.61
   (R)-3-Hydroxyoctadecanoyl-[acyl-carrier protein] => H2O + Trans-octadec-2-enoyl-[acyl-carrier protein]  (cytosol)
   Genes: WP_015328014.1

31. Enoyl-[acyl-carrier-protein] reductase (NADH) (n-C18:0), EC 1.3.1.9
   H+ + Nicotinamide adenine dinucleotide - reduced + Trans-octadec-2-enoyl-[acyl-carrier protein] => Nicotinamide adenine dinucleotide + Octadecanoyl-ACP (n-C18:0ACP)  (cytosol)
   Genes: WP_015327087.1

32. Acyl-[acyl-carrier-protein] synthetase (n-C14:0), EC 6.2.1.20
   Acyl carrier protein + ATP + Tetradecanoate (n-C14:0) => AMP + Myristoyl-ACP (n-C14:0ACP) + Diphosphate  (cytosol)

33. Acyl-[acyl-carrier-protein] synthetase  (n-C14:1), EC 6.2.1.20
   Acyl carrier protein + ATP + Tetradecenoate (n-C14:1) => AMP + Diphosphate + Cis-tetradec-7-enoyl-[acyl-carrier protein] (n-C14:1)  (cytosol)

34. 3-oxoacyl-[acyl-carrier-protein] synthase (n-C16:1), EC 2.3.1.41
   H+ + Malonyl-[acyl-carrier protein] + Cis-tetradec-7-enoyl-[acyl-carrier protein] (n-C14:1) => 3-oxo-cis-palm-9-eoyl-[acyl-carrier protein] + Acyl carrier protein + CO2  (cytosol)
   Genes: WP_015327088.1 or WP_041608124.1

35. 3-oxoacyl-[acyl-carrier-protein] reductase (n-C16:1), EC 1.1.1.100
   3-oxo-cis-palm-9-eoyl-[acyl-carrier protein] + H+ + Nicotinamide adenine dinucleotide phosphate - reduced => (R)-3-hydroxy-cis-palm-9-eoyl-[acyl-carrier protein] + Nicotinamide adenine dinucleotide phosphate  (cytosol)
   Genes: WP_015327210.1 or WP_041607704.1

36. 3-hydroxyacyl-[acyl-carrier-protein] dehydratase (n-C16:1), EC 4.2.1.61
   (R)-3-hydroxy-cis-palm-9-eoyl-[acyl-carrier protein] => H2O + Trans-3-cis-9-palmitoleoyl-[acyl-carrier protein]  (cytosol)
   Genes: WP_015328014.1

37. Enoyl-[acyl-carrier-protein] reductase (NADH) (n-C16:1), EC 1.3.1.9
   H+ + Nicotinamide adenine dinucleotide - reduced + Trans-3-cis-9-palmitoleoyl-[acyl-carrier protein] => Cis-hexadec-9-enoyl-[acyl-carrier protein] (n-C16:1) + Nicotinamide adenine dinucleotide  (cytosol)
   Genes: WP_015327087.1

38. 3-oxoacyl-[acyl-carrier-protein] synthase (n-C18:1), EC 2.3.1.179
   H+ + Cis-hexadec-9-enoyl-[acyl-carrier protein] (n-C16:1) + Malonyl-[acyl-carrier protein] => 3-oxo-cis-vacc-11-enoyl-[acyl-carrier protein] + Acyl carrier protein + CO2  (cytosol)
   Genes: WP_015327088.1 or WP_041608124.1

39. 3-oxoacyl-[acyl-carrier-protein] reductase (n-C18:1), EC 1.1.1.100
   3-oxo-cis-vacc-11-enoyl-[acyl-carrier protein] + H+ + Nicotinamide adenine dinucleotide phosphate - reduced => (R)-3-hydroxy-cis-vacc-11-enoyl-[acyl-carrier protein] + Nicotinamide adenine dinucleotide phosphate  (cytosol)
   Genes: WP_015327210.1 or WP_041607704.1

40. 3-hydroxyacyl-[acyl-carrier-protein] dehydratase (n-C18:1), EC 4.2.1.61
   (R)-3-hydroxy-cis-vacc-11-enoyl-[acyl-carrier protein] => H2O + Trans-3-cis-11-vacceoyl-[acyl-carrier protein]  (cytosol)
   Genes: WP_015328014.1

41. Enoyl-[acyl-carrier-protein] reductase (NADH) (n-C18:1), EC 1.3.1.9
   H+ + Nicotinamide adenine dinucleotide - reduced + Trans-3-cis-11-vacceoyl-[acyl-carrier protein] => Nicotinamide adenine dinucleotide + Cis-octadec-11-enoyl-[acyl-carrier protein] (n-C18:1)  (cytosol)
   Genes: WP_015327087.1

42. Acyl-[acyl-carrier-protein] synthetase  (n-C16:0), EC 6.2.1.20
   Acyl carrier protein + ATP + Hexadecanoate (n-C16:0) => AMP + Palmitoyl-ACP (n-C16:0ACP) + Diphosphate  (cytosol)

43. Acyl-[acyl-carrier-protein] synthetase  (n-C16:1)
   Acyl carrier protein + ATP + Hexadecenoate (n-C16:1) => AMP + Cis-hexadec-9-enoyl-[acyl-carrier protein] (n-C16:1) + Diphosphate  (cytosol)

44. Acyl-[acyl-carrier-protein] synthetase  (n-C18:1)
   Acyl carrier protein + ATP + Octadecenoate (n-C18:1) => AMP + Cis-octadec-11-enoyl-[acyl-carrier protein] (n-C18:1) + Diphosphate  (cytosol)

45. Acyl-[acyl-carrier-protein] synthetase  (n-C18:0), EC 6.2.1.20
   Acyl carrier protein + ATP + Octadecanoate (n-C18:0) => AMP + Octadecanoyl-ACP (n-C18:0ACP) + Diphosphate  (cytosol)

46. Acyl-[acyl-carrier-protein] synthetase  (n-C12:0), EC 6.2.1.
   Acyl carrier protein + ATP + Dodecanoate (n-C12:0) => AMP + Dodecanoyl-ACP (n-C12:0ACP) + Diphosphate  (cytosol)

47. Trans-2-decenoyl-ACP isomerase
   Trans-Dec-2-enoyl-[acyl-carrier protein] <=> Cis-dec-3-enoyl-[acyl-carrier protein] (n-C10:1)  (cytosol)
   Genes: WP_015328014.1

48. 3-oxoacyl-[acyl-carrier-protein] synthase (n-C12:1), EC 2.3.1.41
   Cis-dec-3-enoyl-[acyl-carrier protein] (n-C10:1) + H+ + Malonyl-[acyl-carrier protein] => 3-oxo-cis-dodec-5-enoyl-[acyl-carrier protein] + Acyl carrier protein + CO2  (cytosol)
   Genes: WP_015327088.1 or WP_041608124.1

49. 3-oxoacyl-[acyl-carrier-protein] reductase (n-C12:1), EC 1.1.1.100
   3-oxo-cis-dodec-5-enoyl-[acyl-carrier protein] + H+ + Nicotinamide adenine dinucleotide phosphate - reduced => (R)-3-hydroxy-cis-dodec-5-enoyl-[acyl-carrier protein] + Nicotinamide adenine dinucleotide phosphate  (cytosol)
   Genes: WP_015327210.1 or WP_041607704.1

50. 3-hydroxyacyl-[acyl-carrier-protein] dehydratase (n-C12:1), EC 4.2.1.61
   (R)-3-hydroxy-cis-dodec-5-enoyl-[acyl-carrier protein] => H2O + Trans-3-cis-5-dodecenoyl-[acyl-carrier protein]  (cytosol)
   Genes: WP_015328014.1

51. Enoyl-[acyl-carrier-protein] reductase (NADH) (n-C12:1), EC 1.3.1.9
   H+ + Nicotinamide adenine dinucleotide - reduced + Trans-3-cis-5-dodecenoyl-[acyl-carrier protein] => Cis-dodec-5-enoyl-[acyl-carrier protein] (n-C12:1) + Nicotinamide adenine dinucleotide  (cytosol)
   Genes: WP_015327087.1

52. 3-oxoacyl-[acyl-carrier-protein] synthase (n-C14:1), EC 2.3.1.41
   Cis-dodec-5-enoyl-[acyl-carrier protein] (n-C12:1) + H+ + Malonyl-[acyl-carrier protein] => 3-oxo-cis-myristol-7-eoyl-[acyl-carrier protein] + Acyl carrier protein + CO2  (cytosol)
   Genes: WP_015327088.1 or WP_041608124.1

53. 3-oxoacyl-[acyl-carrier-protein] reductase (n-C14:1), EC 1.1.1.100
   3-oxo-cis-myristol-7-eoyl-[acyl-carrier protein] + H+ + Nicotinamide adenine dinucleotide phosphate - reduced => (R)-3-hydroxy-cis-myristol-7-eoyl-[acyl-carrier protein] + Nicotinamide adenine dinucleotide phosphate  (cytosol)
   Genes: WP_015327210.1 or WP_041607704.1

54. 3-hydroxyacyl-[acyl-carrier-protein] dehydratase (n-C14:1), EC 4.2.1.61
   (R)-3-hydroxy-cis-myristol-7-eoyl-[acyl-carrier protein] => H2O + Trans-3-cis-7-myristoleoyl-[acyl-carrier protein]  (cytosol)
   Genes: WP_015328014.1

55. Enoyl-[acyl-carrier-protein] reductase (NADH) (n-C14:1), EC 1.3.1.9
   H+ + Nicotinamide adenine dinucleotide - reduced + Trans-3-cis-7-myristoleoyl-[acyl-carrier protein] => Nicotinamide adenine dinucleotide + Cis-tetradec-7-enoyl-[acyl-carrier protein] (n-C14:1)  (cytosol)
   Genes: WP_015327087.1

56. D-alanine-D-alanine ligase (reversible), EC 6.3.2.4
   2 D-Alanine + ATP <=> ADP + D-Alanyl-D-alanine + H+ + Phosphate  (cytosol)
   Genes: WP_015327417.1 or WP_015327834.1

57. UDP-N-acetylmuramoyl-L-alanyl-D-glutamyl-meso-2,6-diaminopimeloyl-D-alanyl-D-alanine synthetase, EC 6.3.2.10
   D-Alanyl-D-alanine + ATP + UDP-N-acetylmuramoyl-L-alanyl-D-gamma-glutamyl-meso-2,6-diaminopimelate => ADP + H+ + Phosphate + UDP-N-acetylmuramoyl-L-alanyl-D-glutamyl-meso-2,6-diaminopimeloyl-D-alanyl-D-alanine  (cytosol)
   Genes: WP_015327424.1

58. Phospho-N-acetylmuramoyl-pentapeptide-transferase (meso-2,6-diaminopimelate), EC 2.7.8.13
   Undecaprenyl phosphate + UDP-N-acetylmuramoyl-L-alanyl-D-glutamyl-meso-2,6-diaminopimeloyl-D-alanyl-D-alanine => Undecaprenyl-diphospho-N-acetylmuramoyl-L-alanyl-D-glutamyl-meso-2,6-diaminopimeloyl-D-alanyl-D-alanine + UMP  (cytosol)
   Genes: WP_015327423.1

59. UDP-N-acetylglucosamine-N-acetylmuramyl-(pentapeptide)pyrophosphoryl-undecaprenol N-acetylglucosamine transferase, EC 2.4.1.227
   UDP-N-acetyl-D-glucosamine + Undecaprenyl-diphospho-N-acetylmuramoyl-L-alanyl-D-glutamyl-meso-2,6-diaminopimeloyl-D-alanyl-D-alanine => H+ + Undecaprenyl-diphospho-N-acetylmuramoyl-(N-acetylglucosamine)-L-ala-D-glu-meso-2,6-diaminopimeloyl-D-ala-D-ala + UDP  (cytosol)
   Genes: WP_015327420.1

60. Fatty-acid-CoA thioesterase (hexadecanoate), EC 3.1.2.22
   H2O + Palmitoyl-CoA (n-C16:0CoA) => Coenzyme A + H+ + Hexadecanoate (n-C16:0)  (cytosol)

61. Fatty-acid-CoA thioesterase (octadecenoate)
   H2O + Octadecenoyl-CoA (n-C18:1CoA) => Coenzyme A + H+ + Octadecenoate (n-C18:1)  (cytosol)

62. Fatty-acid-CoA ligase (dodecanoate transport via vectoral Co-A coupling)
   ATP [cytosol] + Coenzyme A [cytosol] + Dodecanoate (n-C12:0) [periplasm] + H+ [periplasm] => AMP [cytosol] + Dodecanoyl-CoA (n-C12:0CoA) [cytosol] + H+ [cytosol] + Diphosphate [cytosol]

63. Fatty-acid-CoA ligase (tetradecenoate transport via vectoral Co-A coupling)
   ATP [cytosol] + Coenzyme A [cytosol] + H+ [periplasm] + Tetradecenoate (n-C14:1) [periplasm] => AMP [cytosol] + H+ [cytosol] + Diphosphate [cytosol] + Tetradecenoyl-CoA (n-C14:1CoA) [cytosol]

64. Fatty-acid-CoA thioesterase (tetradecenoate)
   H2O + Tetradecenoyl-CoA (n-C14:1CoA) => Coenzyme A + H+ + Tetradecenoate (n-C14:1)  (cytosol)

65. Fatty-acid-CoA ligase (hexadecenoate transport via vectoral Co-A coupling)
   ATP [cytosol] + Coenzyme A [cytosol] + H+ [periplasm] + Hexadecenoate (n-C16:1) [periplasm] => AMP [cytosol] + H+ [cytosol] + Hexadecenoyl-CoA (n-C16:1CoA) [cytosol] + Diphosphate [cytosol]

66. Fatty-acid-CoA thioesterase (hexadecenoate)
   H2O + Hexadecenoyl-CoA (n-C16:1CoA) => Coenzyme A + H+ + Hexadecenoate (n-C16:1)  (cytosol)

67. Fatty-acid-CoA ligase (octadecanoate transport via vectoral Co-A coupling)
   ATP [cytosol] + Coenzyme A [cytosol] + H+ [periplasm] + Octadecanoate (n-C18:0) [periplasm] => AMP [cytosol] + H+ [cytosol] + Diphosphate [cytosol] + Stearoyl-CoA (n-C18:0CoA) [cytosol]

68. Glucosamine-1-phosphate N-acetyltransferase, EC 2.3.1.157
   Acetyl-CoA + D-Glucosamine 1-phosphate => N-Acetyl-D-glucosamine 1-phosphate + Coenzyme A + H+  (cytosol)
   Genes: WP_015325846.1

69. UDP-N-acetylglucosamine diphosphorylase, EC 2.7.7.23
   N-Acetyl-D-glucosamine 1-phosphate + H+ + UTP => Diphosphate + UDP-N-acetyl-D-glucosamine  (cytosol)
   Genes: WP_015325846.1

70. UDP-N-acetylglucosamine 1-carboxyvinyltransferase, EC 2.5.1.7
   Phosphoenolpyruvate + UDP-N-acetyl-D-glucosamine => Phosphate + UDP-N-acetyl-3-O-(1-carboxyvinyl)-D-glucosamine  (cytosol)
   Genes: WP_015327418.1 or WP_015328043.1

71. UDP-N-acetylenolpyruvoylglucosamine reductase, EC 1.3.1.98
   H+ + Nicotinamide adenine dinucleotide phosphate - reduced + UDP-N-acetyl-3-O-(1-carboxyvinyl)-D-glucosamine => Nicotinamide adenine dinucleotide phosphate + UDP-N-acetylmuramate  (cytosol)
   Genes: WP_015327179.1 or WP_015327419.1

72. UDP-N-acetylmuramoyl-L-alanine synthetase, EC 6.3.2.8
   L-Alanine + ATP + UDP-N-acetylmuramate => ADP + H+ + Phosphate + UDP-N-acetylmuramoyl-L-alanine  (cytosol)
   Genes: WP_015327113.1

73. UDP-N-acetylmuramoyl-L-alanyl-D-glutamate synthetase, EC 6.3.2.9
   ATP + D-Glutamate + UDP-N-acetylmuramoyl-L-alanine => ADP + H+ + Phosphate + UDP-N-acetylmuramoyl-L-alanyl-D-glutamate  (cytosol)
   Genes: WP_015327422.1

74. UDP-N-acetylmuramoyl-L-alanyl-D-glutamyl-meso-2,6-diaminopimelate synthetase, EC 6.3.2.13
   Meso-2,6-Diaminoheptanedioate + ATP + UDP-N-acetylmuramoyl-L-alanyl-D-glutamate => ADP + H+ + Phosphate + UDP-N-acetylmuramoyl-L-alanyl-D-gamma-glutamyl-meso-2,6-diaminopimelate  (cytosol)
   Genes: WP_015326126.1 or WP_015327425.1

75. Alpha-D-glucose cytidylyltransferase, EC 2.7.7.33
   CTP + D-Glucose 1-phosphate + H+ <=> Diphosphate + CDP-glucose  (cytosol)

76. CDP glucose 4 6 dehydratase, EC 4.2.1.45
   CDP-glucose => H2O + CDP-4-dehydro-6-deoxy-D-glucose  (cytosol)

77. CDP 4 dehydro 6 deoxyglucose reductase
   H+ + Nicotinamide adenine dinucleotide - reduced + CDP-4-dehydro-6-deoxy-D-glucose => H2O + Nicotinamide adenine dinucleotide + CDP-4-dehydro-3-6-dideoxy-D-glucose  (cytosol)

78. CDP abequose synthase
   H+ + Nicotinamide adenine dinucleotide - reduced + CDP-4-dehydro-3-6-dideoxy-D-glucose => Nicotinamide adenine dinucleotide + CDP-abequose  (cytosol)

79. Abequosyl transferase
   CDP-abequose + Undecaprenyl diphosphate galactose-rhamnose-mannose => CDP + H+ + Undecaprenyl diphosphate galactose-rhamnose-mannose-abequose  (cytosol)

80. O-antigen Acetyl-Transferase
   Acetyl-CoA + Undecaprenyl diphosphate galactose-rhamnose-mannose-abequose => Coenzyme A + Undecaprenyl diphosphate galactose-rhamnose-mannose-abequose-acetyl  (cytosol)

81. Glucose-1-phosphate thymidylyltransferase, EC 2.7.7.24
   DTTP + D-Glucose 1-phosphate + H+ => DTDPglucose + Diphosphate  (cytosol)
   Genes: WP_015327838.1 or WP_015327968.1

82. DTDPglucose 4,6-dehydratase, EC 4.2.1.46
   DTDPglucose => DTDP-4-dehydro-6-deoxy-D-glucose + H2O  (cytosol)
   Genes: WP_015327852.1 or WP_015327966.1

83. DTDP-4-dehydrorhamnose 3,5-epimerase, EC 5.1.3.13
   DTDP-4-dehydro-6-deoxy-D-glucose => DTDP-4-dehydro-6-deoxy-L-mannose  (cytosol)
   Genes: WP_015327967.1

84. DTDP-4-dehydrorhamnose reductase, EC 1.1.1.133
   DTDP-4-dehydro-6-deoxy-L-mannose + H+ + Nicotinamide adenine dinucleotide phosphate - reduced => DTDP-L-rhamnose + Nicotinamide adenine dinucleotide phosphate  (cytosol)
   Genes: WP_015327835.1 or WP_015327965.1

85. Rhamnosyl transferase
   DTDP-L-rhamnose + Undecaprenyl diphosphate galactose => DTDP + H+ + Undecaprenyl diphosphate galactose-rhamnose  (cytosol)

86. Mannosyl transferase
   GDP-D-mannose + Undecaprenyl diphosphate galactose-rhamnose => GDP + H+ + Undecaprenyl diphosphate galactose-rhamnose-mannose  (cytosol)

87. UTP-glucose-1-phosphate uridylyltransferase (irreversible), EC 2.7.7.9
   D-Glucose 1-phosphate + H+ + UTP => Diphosphate + UDPglucose  (cytosol)
   Genes: WP_015327953.1

88. UDPglucose 6-dehydrogenase, EC 1.1.1.22
   H2O + 2 Nicotinamide adenine dinucleotide + UDPglucose => 3 H+ + 2 Nicotinamide adenine dinucleotide - reduced + UDP-D-glucuronate  (cytosol)
   Genes: WP_015327955.1

89. Glutamine-fructose-6-phosphate transaminase, EC 2.6.1.16
   D-Fructose 6-phosphate + L-Glutamine => D-Glucosamine 6-phosphate + L-Glutamate  (cytosol)
   Genes: WP_015326019.1

90. Phosphoglucosamine mutase, EC 5.4.2.10
   D-Glucosamine 1-phosphate <=> D-Glucosamine 6-phosphate  (cytosol)
   Genes: WP_015326018.1

91. Glutamate racemase, EC 5.1.1.3
   D-Glutamate <=> L-Glutamate  (cytosol)
   Genes: WP_015326196.1

92. Mannose-1-phosphate guanylyltransferase (GDP), EC 2.7.7.22
   GDP + H+ + D-Mannose 1-phosphate => GDP-D-mannose + Phosphate  (cytosol)
   Genes: WP_015327976.1

93. Murein D,D-carboxypeptidase (murein5px4p) (periplasm), EC 3.4.16.4
   H2O + Two disacharide linked murein units, pentapeptide crosslinked tetrapeptide (A2pm->D-ala) (middle of chain) => D-Alanine + Two disacharide linked murein units, tetrapeptide corsslinked tetrapeptide (A2pm->D-ala) (middle of chain)  (extracellular space)
   Genes: WP_015326285.1

94. Murein D,D-carboxypeptidase (murein5px4px4p) (periplasm), EC 3.4.16.4
   H2O + Three disacharide linked murein units (pentapeptide crosslinked tetrapeptide (A2pm->D-ala) tetrapeptide corsslinked tetrapeptide (A2pm->D-ala)) (middle of chain) => D-Alanine + Three disacharide linked murein units (tetrapeptide crosslinked tetrapeptide (A2pm->D-ala) & tetrapeptide corsslinked tetrapeptide (A2pm->D-ala)) (middle of chain)  (extracellular space)
   Genes: WP_015326285.1

95. Murein D,D-carboxypeptidase (murein5p5p) (periplasm), EC 3.4.16.4
   H2O + Two linked disacharide pentapeptide murein units (uncrosslinked, middle of chain) => D-Alanine + Two linked disacharide pentapeptide and tetrapeptide murein units (uncrosslinked, middle of chain)  (extracellular space)
   Genes: WP_015326285.1

96. Murein D,D-carboxypeptidase (murein5p4p) (periplasm), EC 3.4.16.4
   H2O + Two linked disacharide pentapeptide and tetrapeptide murein units (uncrosslinked, middle of chain) => D-Alanine + Two linked disacharide tetrapeptide murein units (uncrosslinked, middle of chain)  (extracellular space)
   Genes: WP_015326285.1

97. Murein D,D-carboxypeptidase (murein5p3p) (periplasm), EC 3.4.16.4
   H2O + Two linked disacharide pentapeptide and tripeptide murein units (uncrosslinked, middle of chain) => D-Alanine + Two linked disacharide tetrapeptide and tripeptide murein units (uncrosslinked, middle of chain)  (extracellular space)
   Genes: WP_015326285.1

98. Undecaprenyl-diphosphatase
   H2O + Undecaprenyl diphosphate => H+ + Phosphate + Undecaprenyl phosphate  (cytosol)
   Genes: WP_015326433.1

99. Undecaprenol-phosphate galactosephosphotransferase
   2 H+ + Undecaprenyl phosphate + UDPgalactose => UMP + Undecaprenyl diphosphate galactose  (cytosol)

100. Undecaprenyl phosphate 4-amino-4-deoxy L-arabinose synthase
   Undecaprenyl phosphate + Uridine 5''-diphospho-{beta}-4-deoxy-4-amino-L-arabinose => Undecaprenyl phosphate-4-amino-4-deoxy-L-arabinose + UDP  (cytosol)
   Genes: WP_015326271.1 or WP_015326496.1

101. Undecaprenyl-diphosphatase (periplasm)
   H2O + Undecaprenyl diphosphate => H+ + Phosphate + Undecaprenyl phosphate  (extracellular space)
   Genes: WP_015326433.1

Genes: WP_015328014.1, WP_015327210.1, WP_041607704.1, WP_015327088.1, WP_041608124.1, WP_015327417.1, WP_015327834.1, WP_015327087.1, WP_015325846.1, WP_015327838.1, WP_015327968.1, WP_015327953.1, WP_015326019.1, WP_015326196.1, WP_015327976.1, WP_015326285.1, WP_015327423.1, WP_015326018.1, WP_015327967.1, WP_015327835.1, WP_015327965.1, WP_015327852.1, WP_015327966.1, WP_015326126.1, WP_015327425.1, WP_015327418.1, WP_015328043.1, WP_015327420.1, WP_015327422.1, WP_015327113.1, WP_015327179.1, WP_015327419.1, WP_015326433.1, WP_015327955.1, WP_015327424.1, WP_015326271.1, WP_015326496.1

Subsystem: Cell Envelope Biosynthesis